MapMan bin: Cellular respiration > oxidative phosphorylation > NADH dehydrogenase complex > non-core modules > alpha subcomplex > component NDUFA13
Species: Gossypium hirsutum
Database: MapMan bin assignment (PLAZA 5.0)
Identifier: 2.4.1.4.1.10
Parent bin: Cellular respiration > oxidative phosphorylation > NADH dehydrogenase complex > non-core modules > alpha subcomplex

Genes assigned to this bin (4):
Gohir.A10G120200, Gohir.D10G146300, Gohir.A10G120100, Gohir.D10G146200
